A KEGG organism pathway
Organism: Vibrio spartinae (Prokaryotes > Bacteria > other Gammaproteobacteria > Vibrio)
Projected from a reference pathway through KEGG orthologs, so not all of it need apply to this organism.

Reactions:
- Palmitoyl-CoA => Hexadecanoic acid. Palmitoyl-CoA + H2O <=> CoA + Hexadecanoic acid (R01274, EC 3.1.2.2, 3.1.2.20, 3.1.2.-). Catalysed by acyl-CoA thioesterase I: Vspart_03841; acyl-CoA thioesterase II: tesB (Vspart_01158); acyl-CoA thioesterase: Vspart_01500.

The pathway described above: Biosynthesis of unsaturated fatty acids - Vibrio spartinae
KEGG pathway vsr01040
Class: Metabolism > Lipid metabolism
